# Protein biosynthesis > translation initiation > Pre-Initiation Complex (PIC) module > eIF3 mRNA-to-PIC binding complex > component eIF3b

Organism: Spirodela polyrhiza
Source: MapMan bin assignment (PLAZA 5.0)

Genes assigned to this bin (1):
- Spipo16G0013900

Identifier: 17.4.1.3.2
Parent bin: Protein biosynthesis > translation initiation > Pre-Initiation Complex (PIC) module > eIF3 mRNA-to-PIC binding complex
